Pentose phosphate pathway in Saccharomyces cerevisiae S288C
Subsystem of ecModel_batch (Yeast-Species-GEMs, ec_Saccharomyces_cerevisiae_GEM), a genome-scale metabolic model of Saccharomyces cerevisiae S288C. It holds 66 reactions and 25 genes.

- 2-deoxy-D-ribose + ATP + 2.7233e-05 prot_P25332 → 2-deoxy-D-ribose 5-phosphate + ADP + H+ in the cytoplasm. deoxyribokinase (No1), encoded by RBK1.
- ATP + D-ribose + 2.572e-05 prot_P25332 → ADP + H+ + ribose-5-phosphate in the cytoplasm. ribokinase (No1), encoded by RBK1.
- ATP + ribose-5-phosphate → pmet_r_0916 in the cytoplasm. phosphoribosylpyrophosphate synthetase (arm), encoded by (PRS4 and PRS5) or (PRS2 and PRS5) or (PRS1 and PRS4) or (PRS1 and PRS2) or (PRS1 and PRS3).
- pmet_r_0916 + 8.9318e-07 prot_P38063 + 8.9318e-07 prot_Q12265 → AMP + H+ + PRPP in the cytoplasm. phosphoribosylpyrophosphate synthetase (No1), encoded by PRS4 and PRS5.
- pmet_r_0916 + 8.9318e-07 prot_Q12265 + 8.9318e-07 prot_P38620 → AMP + H+ + PRPP in the cytoplasm. phosphoribosylpyrophosphate synthetase (No2), encoded by PRS2 and PRS5.
- pmet_r_0916 + 8.9318e-07 prot_P38063 + 8.9318e-07 prot_P32895 → AMP + H+ + PRPP in the cytoplasm. phosphoribosylpyrophosphate synthetase (No3), encoded by PRS1 and PRS4.
- pmet_r_0916 + 8.9318e-07 prot_P38620 + 8.9318e-07 prot_P32895 → AMP + H+ + PRPP in the cytoplasm. phosphoribosylpyrophosphate synthetase (No4), encoded by PRS1 and PRS2.
- pmet_r_0916 + 8.9318e-07 prot_P32895 + 8.9318e-07 prot_P38689 → AMP + H+ + PRPP in the cytoplasm. phosphoribosylpyrophosphate synthetase (No5), encoded by PRS1 and PRS3.
- D-xylulose 5-phosphate + ribose-5-phosphate → pmet_r_1049 in the cytoplasm. transketolase 1 (arm), encoded by TKL2 or TKL1.
- pmet_r_1049 + 2.851e-06 prot_P33315 → glyceraldehyde 3-phosphate + sedoheptulose 7-phosphate in the cytoplasm. transketolase 1 (No1), encoded by TKL2.
- glyceraldehyde 3-phosphate + sedoheptulose 7-phosphate → pmet_r_1048 in the cytoplasm. transaldolase (arm), encoded by NQM1 or TAL1.
- pmet_r_1048 + 1.213e-05 prot_P53228 → D-erythrose 4-phosphate + D-fructose 6-phosphate in the cytoplasm. transaldolase (No1), encoded by NQM1.
- D-erythrose 4-phosphate + D-xylulose 5-phosphate → pmet_r_1050 in the cytoplasm. transketolase 2 (arm), encoded by TKL2 or TKL1.
- 2.851e-06 prot_P33315 + pmet_r_1050 → D-fructose 6-phosphate + glyceraldehyde 3-phosphate in the cytoplasm. transketolase 2 (No1), encoded by TKL2.
- ATP + D-fructose 6-phosphate → pmet_r_0886 in the cytoplasm. phosphofructokinase (arm), encoded by PFK1 or PFK2.
- pmet_r_0886 + 7.7809e-07 prot_P16861 → ADP + D-fructose 1,6-bisphosphate + H+ in the cytoplasm. phosphofructokinase (No1), encoded by PFK1.
- D-fructose 1,6-bisphosphate + H2O + 5.6689e-05 prot_P09201 → D-fructose 6-phosphate + phosphate in the cytoplasm. fructose-bisphosphatase (No1), encoded by FBP1.
- D-fructose 6-phosphate + 4.2735e-07 prot_P12709 → D-glucose 6-phosphate in the cytoplasm. glucose-6-phosphate isomerase (reversible) (No1), encoded by PGI1.
- D-glucose 6-phosphate + NADP(+) + 4.8648e-07 prot_P11412 → 6-O-phosphono-D-glucono-1,5-lactone + H+ + NADPH in the cytoplasm. glucose 6-phosphate dehydrogenase (No1), encoded by ZWF1.
- 6-O-phosphono-D-glucono-1,5-lactone + H2O → pmet_r_0091 in the cytoplasm. 6-phosphogluconolactonase (arm), encoded by SOL4 or SOL3.
- pmet_r_0091 + 8.2268e-08 prot_P53315 → 6-phospho-D-gluconate + H+ in the cytoplasm. 6-phosphogluconolactonase (No1), encoded by SOL4.
- 6-phospho-D-gluconate + NADP(+) → pmet_r_0889 in the cytoplasm. phosphogluconate dehydrogenase (arm), encoded by GND2 or GND1.
- pmet_r_0889 + 3.8052e-06 prot_P53319 → carbon dioxide + D-ribulose 5-phosphate + NADPH in the cytoplasm. phosphogluconate dehydrogenase (No1), encoded by GND2.
- D-ribulose 5-phosphate + 0.00013889 prot_Q12189 → ribose-5-phosphate in the cytoplasm. ribose-5-phosphate isomerase (No1), encoded by RKI1.
- ribose-5-phosphate → pmet_r_0907_REV in the cytoplasm. phosphopentomutase (reversible) (arm), encoded by PGM1 or PGM2 or PRM15.
- 5.185e-07 prot_P33401 + pmet_r_0907_REV → alpha-D-ribose 1-phosphate(2-) in the cytoplasm. phosphopentomutase (reversible) (No1), encoded by PGM1.
- alpha-D-ribose 1-phosphate(2-) → pmet_r_0907 in the cytoplasm. phosphopentomutase (arm), encoded by PGM1 or PGM2 or PRM15.
- 5.185e-07 prot_P33401 + pmet_r_0907 → ribose-5-phosphate in the cytoplasm. phosphopentomutase (No1), encoded by PGM1.
- ribose-5-phosphate + 8.0749e-08 prot_Q12189 → D-ribulose 5-phosphate in the cytoplasm. ribose-5-phosphate isomerase (reversible) (No1), encoded by RKI1.
- D-ribulose 5-phosphate + 2.1368e-07 prot_P46969 → D-xylulose 5-phosphate in the cytoplasm. ribulose 5-phosphate 3-epimerase (No1), encoded by RPE1.
- D-xylulose 5-phosphate + 2.1368e-07 prot_P46969 → D-ribulose 5-phosphate in the cytoplasm. ribulose 5-phosphate 3-epimerase (reversible) (No1), encoded by RPE1.
- 5.185e-07 prot_P37012 + pmet_r_0907 → ribose-5-phosphate in the cytoplasm. phosphopentomutase (No2), encoded by PGM2.
- pmet_r_0907 + 1.6057e-06 prot_Q03262 → ribose-5-phosphate in the cytoplasm. phosphopentomutase (No3), encoded by PRM15.
- 5.185e-07 prot_P37012 + pmet_r_0907_REV → alpha-D-ribose 1-phosphate(2-) in the cytoplasm. phosphopentomutase (reversible) (No2), encoded by PGM2.
- 1.6057e-06 prot_Q03262 + pmet_r_0907_REV → alpha-D-ribose 1-phosphate(2-) in the cytoplasm. phosphopentomutase (reversible) (No3), encoded by PRM15.
- pmet_r_0889 + 3.8052e-06 prot_P38720 → carbon dioxide + D-ribulose 5-phosphate + NADPH in the cytoplasm. phosphogluconate dehydrogenase (No2), encoded by GND1.
- pmet_r_0091 + 8.2268e-08 prot_P38858 → 6-phospho-D-gluconate + H+ in the cytoplasm. 6-phosphogluconolactonase (No2), encoded by SOL3.
- D-glucose 6-phosphate + 2.7778e-07 prot_P12709 → D-fructose 6-phosphate in the cytoplasm. glucose-6-phosphate isomerase (No1), encoded by PGI1.
- D-erythrose 4-phosphate + D-fructose 6-phosphate → pmet_r_1048_REV in the cytoplasm. transaldolase (reversible) (arm), encoded by NQM1 or TAL1.
- 1.213e-05 prot_P53228 + pmet_r_1048_REV → glyceraldehyde 3-phosphate + sedoheptulose 7-phosphate in the cytoplasm. transaldolase (reversible) (No1), encoded by NQM1.
- dihydroxyacetone phosphate + glyceraldehyde 3-phosphate + 0.13889 prot_P14540 → D-fructose 1,6-bisphosphate in the cytoplasm. fructose-bisphosphate aldolase (reversible) (No1), encoded by FBA1.
- D-fructose 1,6-bisphosphate + 4.3066e-06 prot_P14540 → dihydroxyacetone phosphate + glyceraldehyde 3-phosphate in the cytoplasm. fructose-bisphosphate aldolase (No1), encoded by FBA1.
- D-glyceraldehyde + dihydroxyacetone phosphate + 0.13889 prot_P14540 → D-fructose 1-phosphate in the cytoplasm. D-fructose 1-phosphate D-glyceraldehyde-3-phosphate-lyase (reversible) (No1), encoded by FBA1.
- D-fructose 1-phosphate + 4.5687e-05 prot_P14540 → D-glyceraldehyde + dihydroxyacetone phosphate in the cytoplasm. D-fructose 1-phosphate D-glyceraldehyde-3-phosphate-lyase (No1), encoded by FBA1.
- D-erythrose 4-phosphate + dihydroxyacetone phosphate + 0.13889 prot_P14540 → sedoheptulose 1,7-bisphosphate in the cytoplasm. sedoheptulose 1,7-bisphosphate D-glyceraldehyde-3-phosphate-lyase (reversible) (No1), encoded by FBA1.
- sedoheptulose 1,7-bisphosphate + 0.092593 prot_P14540 → D-erythrose 4-phosphate + dihydroxyacetone phosphate in the cytoplasm. sedoheptulose 1,7-bisphosphate D-glyceraldehyde-3-phosphate-lyase (No1), encoded by FBA1.
- glyceraldehyde 3-phosphate + sedoheptulose 7-phosphate → pmet_r_1049_REV in the cytoplasm. transketolase 1 (reversible) (arm), encoded by TKL2 or TKL1.
- 2.851e-06 prot_P33315 + pmet_r_1049_REV → D-xylulose 5-phosphate + ribose-5-phosphate in the cytoplasm. transketolase 1 (reversible) (No1), encoded by TKL2.
- 2.851e-06 prot_P23254 + pmet_r_1049_REV → D-xylulose 5-phosphate + ribose-5-phosphate in the cytoplasm. transketolase 1 (reversible) (No2), encoded by TKL1.
- D-fructose 6-phosphate + glyceraldehyde 3-phosphate → pmet_r_1050_REV in the cytoplasm. transketolase 2 (reversible) (arm), encoded by TKL2 or TKL1.
- 2.851e-06 prot_P33315 + pmet_r_1050_REV → D-erythrose 4-phosphate + D-xylulose 5-phosphate in the cytoplasm. transketolase 2 (reversible) (No1), encoded by TKL2.
- 2.851e-06 prot_P23254 + pmet_r_1050_REV → D-erythrose 4-phosphate + D-xylulose 5-phosphate in the cytoplasm. transketolase 2 (reversible) (No2), encoded by TKL1.
- ATP + sedoheptulose 7-phosphate → pmet_r_0887 in the cytoplasm. phosphofructokinase (s7p) (arm), encoded by PFK1 or PFK2.
- 7.7809e-07 prot_P16861 + pmet_r_0887 → ADP + H+ + sedoheptulose 1,7-bisphosphate in the cytoplasm. phosphofructokinase (s7p) (No1), encoded by PFK1.
- 7.7809e-07 prot_P16862 + pmet_r_0887 → ADP + H+ + sedoheptulose 1,7-bisphosphate in the cytoplasm. phosphofructokinase (s7p) (No2), encoded by PFK2.
- 1.213e-05 prot_P15019 + pmet_r_1048_REV → glyceraldehyde 3-phosphate + sedoheptulose 7-phosphate in the cytoplasm. transaldolase (reversible) (No2), encoded by TAL1.
- D-glucose 6-phosphate → pmet_r_0888 in the cytoplasm. phosphoglucomutase (arm), encoded by PGM1 or PGM2.
- pmet_r_0888 + 5.185e-07 prot_P33401 → D-glucose 1-phosphate in the cytoplasm. phosphoglucomutase (No1), encoded by PGM1.
- D-glucose 1-phosphate → pmet_r_0888_REV in the cytoplasm. phosphoglucomutase (reversible) (arm), encoded by PGM1 or PGM2.
- 5.185e-07 prot_P33401 + pmet_r_0888_REV → D-glucose 6-phosphate in the cytoplasm. phosphoglucomutase (reversible) (No1), encoded by PGM1.
- 5.185e-07 prot_P37012 + pmet_r_0888_REV → D-glucose 6-phosphate in the cytoplasm. phosphoglucomutase (reversible) (No2), encoded by PGM2.
- pmet_r_0888 + 5.185e-07 prot_P37012 → D-glucose 1-phosphate in the cytoplasm. phosphoglucomutase (No2), encoded by PGM2.
- pmet_r_0886 + 7.7809e-07 prot_P16862 → ADP + D-fructose 1,6-bisphosphate + H+ in the cytoplasm. phosphofructokinase (No2), encoded by PFK2.
- 2.851e-06 prot_P23254 + pmet_r_1050 → D-fructose 6-phosphate + glyceraldehyde 3-phosphate in the cytoplasm. transketolase 2 (No2), encoded by TKL1.
- pmet_r_1048 + 1.213e-05 prot_P15019 → D-erythrose 4-phosphate + D-fructose 6-phosphate in the cytoplasm. transaldolase (No2), encoded by TAL1.
- pmet_r_1049 + 2.851e-06 prot_P23254 → glyceraldehyde 3-phosphate + sedoheptulose 7-phosphate in the cytoplasm. transketolase 1 (No2), encoded by TKL1.

Genes: SOL4, SOL3, FBA1, RBK1, FBP1, ZWF1, PGI1, PFK1, PFK2, PGM1, PGM2, GND2, GND1, PRM15, PRS4, PRS5, PRS2, PRS1, PRS3, RKI1, RPE1, NQM1, TAL1, TKL2, TKL1